Nucleotides and nucleic acids in Jejuia pallidilutea JCM 19301
Subsystem of EMBL GEMs Jejuia pallidilutea JCM 19301, a genome-scale metabolic model of Jejuia pallidilutea JCM 19301. It holds 5 reactions and 3 genes.
The model file names no subsystems; reactions are grouped by the subsystem or pathway that their identifiers have in BiGG, VMH, KEGG or MetaCyc, so a group may be only a fragment of its pathway.

reaction | equation | compartment | EC | gene rule | PMID
3  nucleotidase  3  cMP | H2O + 3'-cmp -> Cytidine + Phosphate | cytosol | 3.1.3.6 | WP_042240941.1 | -
Deoxycytidine kinase | ATP + Deoxycytidine -> ADP + DCMP + H+ | cytosol | 2.7.1.145, 2.7.1.213, 2.7.1.74 | WP_042242014.1 | -
Deoxyinosine kinase | ATP + Deoxyinosine -> ADP + DIMP | cytosol | - | WP_042241616.1 | -
Phosphoribosylformylglycinamidine synthase | ATP + N2-Formyl-N1-(5-phospho-D-ribosyl)glycinamide + L-Glutamine + H2O -> ADP + 2-(Formamido)-N1-(5-phospho-D-ribosyl)acetamidine + L-Glutamate + 2 H+ + Phosphate | cytosol | 6.3.5.3 | - | -
Uricase | 2 H2O + O2 + Urate -> Allantoin + CO2 + Hydrogen peroxide | cytosol | 1.7.3.3 | - | -

Genes: WP_042240941.1, WP_042242014.1, WP_042241616.1